LPS core biosynthesis in Geodermatophilus dictyosporus

Class: Bacterial outer membrane biogenesis. Proteins placed by automatic annotation (unreviewed entries).

Member: D-glycero-beta-D-manno-heptose 1-phosphate adenylyltransferase (EC 2.7.7.70). Genes: SAMN05660464_2221 (A0A1I5MZ38)
  D-glycero-beta-D-manno-heptose 1-phosphate + ATP + H(+) = ADP-D-glycero-beta-D-manno-heptose + diphosphate [RHEA:27465]
